Organism: Oryza sativa ssp. indica
Source: MapMan bin assignment (PLAZA 5.0)

Genes assigned to this bin (1):
- OsR498G0305190300.01

MapMan bin: Cellular respiration > oxidative phosphorylation > NADH dehydrogenase complex > assembly > assembly factor (CIAF1)
Identifier: 2.4.1.5.1
Parent bin: Cellular respiration > oxidative phosphorylation > NADH dehydrogenase complex > assembly
